Valine, leucine and isoleucine degradation - Cloacibacterium normanense
KEGG pathway cnr00280
Organism: Cloacibacterium normanense (Prokaryotes > Bacteria > Bacteroidota > Cloacibacterium)
Derived from the reference map by orthology, which does not show that the pathway is active here.
Only part of this genome's gene assignments is listed here.
Class: Metabolism > Amino acid metabolism

## Propanoyl-CoA metabolism, propanoyl-CoA => succinyl-CoA (module M00741, partly present)
Step 1: Propanoyl-CoA => (S)-Methylmalonyl-CoA. Reaction R01859.
Step 2: (S)-Methylmalonyl-CoA <=> (R)-Methylmalonyl-CoA. (R)-Methylmalonyl-CoA <=> (S)-Methylmalonyl-CoA (R02765, EC 5.1.99.1). Catalysed by methylmalonyl-CoA/ethylmalonyl-CoA epimerase: mce (EB819_01615).
Step 3: (R)-Methylmalonyl-CoA <=> Succinyl-CoA (R00833, EC 5.4.99.2). Catalysed by methylmalonyl-CoA mutase: EB819_04980, EB819_10330.

## Further reactions
* L-Leucine <=> 4-Methyl-2-oxopentanoate. L-Leucine + 2-Oxoglutarate <=> 4-Methyl-2-oxopentanoate + L-Glutamate (R01090, EC 2.6.1.42). Catalysed by branched-chain amino acid aminotransferase: EB819_03045, EB819_04545.
* Enzyme N6-(dihydrolipoyl)lysine => Enzyme N6-(lipoyl)lysine. Enzyme N6-(dihydrolipoyl)lysine + NAD+ <=> Enzyme N6-(lipoyl)lysine + NADH + H+ (R07618, EC 1.8.1.4). Catalysed by dihydrolipoyl dehydrogenase: lpdA (EB819_04625), lpdA (EB819_05345).
* Acetyl-CoA <=> Acetoacetyl-CoA. 2 Acetyl-CoA <=> CoA + Acetoacetyl-CoA (R00238, EC 2.3.1.9). Catalysed by acetyl-CoA C-acetyltransferase: EB819_05025.
* Acetyl-CoA + Acetoacetyl-CoA => (S)-3-Hydroxy-3-methylglutaryl-CoA. (S)-3-Hydroxy-3-methylglutaryl-CoA + CoA <=> Acetyl-CoA + H2O + Acetoacetyl-CoA (R01978, EC 2.3.3.10). Catalysed by hydroxymethylglutaryl-CoA synthase: EB819_07995.
* L-Valine <=> 3-Methyl-2-oxobutanoic acid. L-Valine + 2-Oxoglutarate <=> 3-Methyl-2-oxobutanoic acid + L-Glutamate (R01214, EC 2.6.1.42). Catalysed by branched-chain amino acid aminotransferase: EB819_03045, EB819_04545.
* L-Isoleucine <=> (S)-3-Methyl-2-oxopentanoic acid. L-Isoleucine + 2-Oxoglutarate <=> (S)-3-Methyl-2-oxopentanoic acid + L-Glutamate (R02199, EC 2.6.1.42). Catalysed by branched-chain amino acid aminotransferase: EB819_03045, EB819_04545.
